Selenocysteinyl-tRNA(Sec) biosynthesis in Geoalkalibacter subterraneus

Class: Aminoacyl-tRNA biosynthesis. Proteins placed by automatic annotation (unreviewed entries).

Sub-pathway: L-seryl-tRNA(Sec) from L-serine and tRNA(Sec)
Step 1 of 1: serine--tRNA ligase (EC 6.1.1.11). Genes: serS (GSUB_00840, A0A0B5FDP1)
  tRNA(Ser) + L-serine + ATP = L-seryl-tRNA(Ser) + AMP + diphosphate + H(+) [RHEA:12292]
  tRNA(Sec) + L-serine + ATP = L-seryl-tRNA(Sec) + AMP + diphosphate + H(+) [RHEA:42580]

Sub-pathway: selenocysteinyl-tRNA(Sec) from L-seryl-tRNA(Sec) (bacterial route)
Step 1 of 1: L-seryl-tRNA(Sec) selenium transferase (EC 2.9.1.1). Genes: selA (GSUB_12885, A0A0B5FSZ2)
  L-seryl-tRNA(Sec) + selenophosphate + H(+) = L-selenocysteinyl-tRNA(Sec) + phosphate [RHEA:22728]
